A KEGG organism pathway
Organism: Castanea sativa (European chestnut) (Eukaryotes > Plants > Eudicots > Beech family)
Derived from the reference map by orthology, which does not show that the pathway is active here.
Only part of this genome's gene assignments is listed here.

## Reactions
  2-Aminoethylphosphonate => CMP-2-aminoethylphosphonate. CTP + 2-Aminoethylphosphonate <=> Diphosphate + CMP-2-aminoethylphosphonate (R04247, EC 2.7.7.14). Catalysed by ethanolamine-phosphate cytidylyltransferase: 142610267.
  N-Trimethyl-2-aminoethylphosphonate => CMP-N-trimethyl-2-aminoethylphosphonate. CTP + N-Trimethyl-2-aminoethylphosphonate <=> Diphosphate + CMP-N-trimethyl-2-aminoethylphosphonate (R02590, EC 2.7.7.15). Catalysed by choline-phosphate cytidylyltransferase: 142615548.

Name of this pathway: Phosphonate and phosphinate metabolism - Castanea sativa (European chestnut)
KEGG pathway csaa00440
Class: Metabolism > Metabolism of other amino acids
